Acetyl-CoA biosynthesis in Serendipita vermifera MAFF 305830

Class: Metabolic intermediate biosynthesis. Proteins placed by automatic annotation (unreviewed entries).

Sub-pathway: acetyl-CoA from acetate
Step 1 of 2: acetate kinase (EC 2.7.2.1). Genes: M408DRAFT_75095 (A0A0C3AK39)
  acetate + ATP = acetyl phosphate + ADP [RHEA:11352]
